Organism: Oleiphilus messinensis ME102, genome GCF_002162375.1 (Gammaproteobacteria); 4 of 10 orthologous groups of one pathway present.

- AcoB, Pyruvate/2-oxoglutarate/acetoin dehydrogenase complex, dehydrogenase (E1) component, beta subunit (COG0022; EC 1.2.4.1): OLMES_RS04205 (WP_087460100.1, 335 aa)
- AceF, Pyruvate/2-oxoglutarate dehydrogenase complex, dihydrolipoamide acyltransferase (E2) component (COG0508; EC 2.3.1.12): OLMES_RS04200 (WP_198343211.1, 412 aa), OLMES_RS07440 (WP_087460673.1, 538 aa), OLMES_RS16965 (WP_087462367.1, 412 aa)
- AcoA, TPP-dependent pyruvate or acetoin dehydrogenase subunit alpha (COG1071; EC 1.2.4.1): OLMES_RS04210 (WP_087460101.1, 361 aa)
- AceE, Pyruvate dehydrogenase complex, dehydrogenase (E1) component (COG2609; EC 1.2.4.1): OLMES_RS07435 (WP_087460672.1, 886 aa)
Not found in this genome: PorA (COG0674), PorB (COG1013), PorG (COG1014), PorD (COG1144), PflD (COG1882), PDC1 (COG3961)

Pathway or system: Pyruvate oxidation.
